Isopentenyl diphosphate biosynthesis via mevalonate pathway in Oceanobacillus chungangensis

Class: Isoprenoid biosynthesis. Proteins placed by automatic annotation (unreviewed entries).

Other members. Genes: CWR45_19160 (A0A3D8PFX5), mvk (CWR45_19150, A0A3D8PID3)
